Organism: Sordaria macrospora k-hell. Proteins placed by automatic annotation (unreviewed entries).

Sub-pathway: phosphatidylglycerol from CDP-diacylglycerol
Step 1 of 2: CDP-diacylglycerol--glycerol-3-phosphate 1-phosphatidyltransferase (EC 2.7.8.5). Genes: SMAC_03212 (F7VTX2)
  a CDP-1,2-diacyl-sn-glycerol + sn-glycerol 3-phosphate = a 1,2-diacyl-sn-glycero-3-phospho-(1'-sn-glycero-3'-phosphate) + CMP + H(+) [RHEA:12593]

Pathway: phosphatidylglycerol biosynthesis (phospholipid metabolism) in Sordaria macrospora k-hell.
